A KEGG organism pathway
Organism: Defluviitoga tunisiensis (Prokaryotes > Bacteria > Thermotogota > Defluviitoga)
Derived from the reference map by orthology, which does not show that the pathway is active here.

[Reactions]
* Phenylpyruvate <=> L-Phenylalanine. L-Phenylalanine + 2-Oxoglutarate <=> Phenylpyruvate + L-Glutamate (R00694, EC 2.6.1.1, 2.6.1.9). Catalysed by aspartate aminotransferase: DTL3_0407, aspC (DTL3_1271); histidinol-phosphate aminotransferase: DTL3_0720.

This pathway is Phenylalanine metabolism - Defluviitoga tunisiensis.
KEGG pathway dtn00360
Class: Metabolism > Amino acid metabolism
